Glycerophospholipid metabolism in Achromobacter dolens

Class: Membrane lipid metabolism. Proteins placed by automatic annotation (unreviewed entries).

Member: glycerol-3-phosphate dehydrogenase [NAD(P)(+)] (EC 1.1.1.94); glycerol-3-phosphate dehydrogenase (NAD(+)) (EC 1.1.1.8). Genes: gpsA (LMG26841_01239, A0A6S7CA88)
  sn-glycerol 3-phosphate + NAD(+) = dihydroxyacetone phosphate + NADH + H(+) [RHEA:11092]
  sn-glycerol 3-phosphate + NADP(+) = dihydroxyacetone phosphate + NADPH + H(+) [RHEA:11096]
